# Zpz_sc00148.1.g00590.1.sm.mk targets (part 4 of 5)

Organism: Zoysia pacifica
Source: PlantRegMap
Method: promoter motif matches that lie in conserved elements or pass the FunTFBS conservation filter

Targets with a motif in a conserved element, continued:
Zpz_sc01553.1.g00170.1.am.mk Zpz_sc01104.1.g00180.1.sm.mkhc Zpz_sc00702.1.g00100.1.am.mk Zpz_sc01463.1.g00160.1.am.mk Zpz_sc02357.1.g00030.1.sm.mk Zpz_sc00657.1.g00290.1.am.mk Zpz_sc03593.1.g00040.1.am.mk Zpz_sc00134.1.g00660.1.am.mk Zpz_sc00346.1.g00410.1.sm.mk Zpz_sc02508.1.g00080.1.sm.mk Zpz_sc03412.1.g00010.1.am.mk Zpz_sc01697.1.g00070.1.am.mkhc Zpz_sc01482.1.g00190.1.sm.mkhc Zpz_sc02133.1.g00130.1.sm.mk Zpz_sc01729.1.g00120.1.sm.mk Zpz_sc01548.1.g00140.1.am.mk Zpz_sc00695.1.g00100.1.sm.mkhc Zpz_sc02395.1.g00060.1.am.mk Zpz_sc01213.1.g00120.1.am.mk Zpz_sc00725.1.g00270.1.am.mkhc Zpz_sc00275.1.g00180.1.am.mk Zpz_sc05096.1.g00030.1.sm.mk Zpz_sc01719.1.g00150.1.sm.mk Zpz_sc00372.1.g00460.1.sm.mk Zpz_sc00161.1.g00300.1.sm.mkhc
Zpz_sc00132.1.g00110.1.am.mk Zpz_sc00823.1.g00230.1.am.mk Zpz_sc03528.1.g00060.1.sm.mkhc Zpz_sc00811.1.g00360.1.sm.mkhc Zpz_sc02442.1.g00150.1.am.mk Zpz_sc00121.1.g00540.1.am.mk Zpz_sc00926.1.g00010.1.am.mk Zpz_sc00414.1.g00130.1.sm.mkhc Zpz_sc00024.1.g00650.1.sm.mkhc Zpz_sc00186.1.g00220.1.am.mk Zpz_sc00631.1.g00260.1.sm.mkhc Zpz_sc00661.1.g00320.1.sm.mk Zpz_sc00554.1.g00100.1.am.mk Zpz_sc00269.1.g00130.1.sm.mk Zpz_sc00017.1.g01270.1.sm.mkhc Zpz_sc00689.1.g00100.1.sm.mk Zpz_sc00244.1.g00400.1.sm.mk Zpz_sc02016.1.g00190.1.sm.mk Zpz_sc00856.1.g00080.1.sm.mk Zpz_sc01453.1.g00070.1.am.mk Zpz_sc02735.1.g00050.1.am.mkhc Zpz_sc00585.1.g00210.1.am.mk Zpz_sc00491.1.g00210.1.am.mk Zpz_sc00016.1.g00140.1.sm.mk Zpz_sc01025.1.g00010.1.am.mk
Zpz_sc01686.1.g00100.1.sm.mkhc Zpz_sc01662.1.g00210.1.am.mk Zpz_sc00906.1.g00020.1.sm.mk Zpz_sc00251.1.g00240.1.sm.mkhc Zpz_sc00414.1.g00140.1.sm.mk Zpz_sc00899.1.g00180.1.am.mk Zpz_sc00025.1.g00490.1.sm.mkhc Zpz_sc05322.1.g00030.1.am.mk Zpz_sc02409.1.g00060.1.am.mk Zpz_sc00995.1.g00070.1.sm.mkhc Zpz_sc01885.1.g00050.1.sm.mkhc Zpz_sc00037.1.g00200.1.am.mk Zpz_sc00031.1.g00770.1.sm.mk Zpz_sc00576.1.g00130.1.am.mkhc Zpz_sc00659.1.g00280.1.sm.mkhc Zpz_sc02276.1.g00040.1.sm.mk Zpz_sc00107.1.g00470.1.sm.mkhc Zpz_sc00962.1.g00040.1.am.mk Zpz_sc00104.1.g00630.1.am.mk Zpz_sc00692.1.g00030.1.am.mkhc Zpz_sc03594.1.g00010.1.am.mk Zpz_sc03311.1.g00050.1.am.mk Zpz_sc00839.1.g00050.1.am.mkhc Zpz_sc02306.1.g00080.1.sm.mkhc Zpz_sc02791.1.g00010.1.am.mk
Zpz_sc00015.1.g00990.1.sm.mk Zpz_sc02389.1.g00090.1.sm.mkhc Zpz_sc00289.1.g00050.1.sm.mk Zpz_sc00155.1.g00030.1.am.mkhc Zpz_sc00523.1.g00140.1.am.mk Zpz_sc01161.1.g00100.1.sm.mk Zpz_sc00049.1.g00040.1.sm.mkhc Zpz_sc00002.1.g00810.1.sm.mkhc Zpz_sc01140.1.g00060.1.sm.mk Zpz_sc01156.1.g00080.1.sm.mkhc Zpz_sc00586.1.g00290.1.am.mk Zpz_sc00561.1.g00020.1.am.mk Zpz_sc00046.1.g00990.1.sm.mk Zpz_sc01230.1.g00240.1.am.mk Zpz_sc01602.1.g00220.1.am.mk Zpz_sc00686.1.g00180.1.sm.mk Zpz_sc02465.1.g00080.1.sm.mkhc Zpz_sc01309.1.g00100.1.am.mk Zpz_sc00259.1.g00240.1.sm.mk Zpz_sc00588.1.g00010.1.am.mk Zpz_sc00200.1.g00200.1.sm.mk Zpz_sc00437.1.g00230.1.sm.mk Zpz_sc00018.1.g00500.1.am.mk Zpz_sc00164.1.g00350.1.am.mk Zpz_sc00461.1.g00090.1.am.mk
Zpz_sc03480.1.g00020.1.sm.mk Zpz_sc00029.1.g00660.1.sm.mk Zpz_sc04903.1.g00040.1.sm.mkhc Zpz_sc00104.1.g00240.1.am.mk Zpz_sc00200.1.g00450.1.sm.mk Zpz_sc00036.1.g01020.1.sm.mkhc Zpz_sc00668.1.g00090.1.sm.mkhc Zpz_sc00014.1.g00180.1.sm.mk Zpz_sc00064.1.g00390.1.am.mkhc Zpz_sc03711.1.g00070.1.sm.mkhc Zpz_sc00557.1.g00210.1.am.mk Zpz_sc01068.1.g00140.1.sm.mkhc Zpz_sc00725.1.g00280.1.sm.mkhc Zpz_sc03383.1.g00050.1.sm.mk Zpz_sc01058.1.g00180.1.am.mk Zpz_sc00194.1.g00110.1.am.mk Zpz_sc03675.1.g00040.1.sm.mk Zpz_sc01884.1.g00160.1.am.mk Zpz_sc00484.1.g00110.1.sm.mk Zpz_sc00889.1.g00110.1.sm.mk Zpz_sc01336.1.g00020.1.am.mk Zpz_sc00403.1.g00020.1.sm.mkhc Zpz_sc00269.1.g00360.1.am.mk Zpz_sc00004.1.g01550.1.am.mk Zpz_sc00476.1.g00280.1.am.mkhc
Zpz_sc00883.1.g00200.1.sm.mk Zpz_sc00189.1.g00130.1.sm.mk Zpz_sc00560.1.g00290.1.sm.mk Zpz_sc00738.1.g00100.1.sm.mkhc Zpz_sc00565.1.g00200.1.am.mk Zpz_sc01602.1.g00230.1.am.mk Zpz_sc03202.1.g00080.1.sm.mk Zpz_sc02020.1.g00040.1.am.mk Zpz_sc01244.1.g00080.1.am.mk Zpz_sc00858.1.g00010.1.sm.mk Zpz_sc01930.1.g00040.1.sm.mk Zpz_sc00015.1.g00710.1.am.mkhc Zpz_sc00665.1.g00020.1.sm.mkhc Zpz_sc00077.1.g00540.1.sm.mkhc Zpz_sc00483.1.g00410.1.sm.mkhc Zpz_sc01440.1.g00140.1.sm.mkhc Zpz_sc00514.1.g00130.1.sm.mk Zpz_sc01294.1.g00040.1.sm.mkhc Zpz_sc00031.1.g00710.1.am.mk Zpz_sc02073.1.g00080.1.sm.mkhc Zpz_sc00645.1.g00170.1.am.mk Zpz_sc01608.1.g00070.1.es.mkhc Zpz_sc01603.1.g00070.1.am.mk Zpz_sc00524.1.g00160.1.sm.mk Zpz_sc00039.1.g00320.1.am.mk
Zpz_sc03748.1.g00020.1.sm.mk Zpz_sc03525.1.g00020.1.am.mk Zpz_sc01682.1.g00090.1.am.mk Zpz_sc03840.1.g00040.1.sm.mkhc Zpz_sc05170.1.g00020.1.am.mk Zpz_sc00443.1.g00350.1.am.mk Zpz_sc00132.1.g00650.1.am.mk Zpz_sc00443.1.g00360.1.am.mk Zpz_sc01243.1.g00040.1.am.mk Zpz_sc02228.1.g00090.1.am.mk Zpz_sc00614.1.g00250.1.am.mk Zpz_sc00286.1.g00210.1.sm.mk Zpz_sc00820.1.g00180.1.sm.mkhc Zpz_sc00146.1.g00560.1.sm.mk Zpz_sc00687.1.g00310.1.sm.mk Zpz_sc02159.1.g00050.1.sm.mkhc Zpz_sc00680.1.g00110.1.sm.mkhc Zpz_sc00146.1.g00510.1.am.mkhc Zpz_sc03085.1.g00070.1.am.mkhc Zpz_sc00113.1.g00270.1.am.mk Zpz_sc00066.1.g00010.1.sm.mk Zpz_sc01753.1.g00050.1.sm.mkhc Zpz_sc00957.1.g00070.1.sm.mk Zpz_sc00145.1.g00090.1.sm.mk Zpz_sc01239.1.g00080.1.sm.mkhc
Zpz_sc00079.1.g00060.1.sm.mkhc Zpz_sc03913.1.g00010.1.sm.mk Zpz_sc00445.1.g00200.1.sm.mkhc Zpz_sc00008.1.g01430.1.sm.mkhc Zpz_sc00004.1.g00970.1.sm.mk Zpz_sc00361.1.g00360.1.sm.mk Zpz_sc02207.1.g00040.1.sm.mkhc Zpz_sc00563.1.g00300.1.sm.mkhc Zpz_sc00533.1.g00110.1.am.mk Zpz_sc00223.1.g00110.1.sm.mkhc Zpz_sc02133.1.g00100.1.sm.mkhc Zpz_sc00139.1.g00260.1.sm.mk Zpz_sc00385.1.g00030.1.sm.mkhc Zpz_sc05153.1.g00010.1.am.mk Zpz_sc00171.1.g00020.1.am.mk Zpz_sc00926.1.g00200.1.am.mk Zpz_sc00730.1.g00140.1.sm.mkhc Zpz_sc00419.1.g00010.1.am.mk Zpz_sc01282.1.g00030.1.sm.mk Zpz_sc00245.1.g00190.1.sm.mkhc Zpz_sc00125.1.g00370.1.sm.mk Zpz_sc01251.1.g00190.1.sm.mk Zpz_sc03950.1.g00020.1.sm.mkhc Zpz_sc00655.1.g00050.1.am.mk Zpz_sc01164.1.g00140.1.am.mk
Zpz_sc00553.1.g00120.1.am.mk Zpz_sc01506.1.g00050.1.sm.mk Zpz_sc00356.1.g00400.1.es.mkhc Zpz_sc01368.1.g00050.1.sm.mkhc Zpz_sc02562.1.g00020.1.sm.mk Zpz_sc00187.1.g00650.1.am.mk Zpz_sc02676.1.g00030.1.am.mk Zpz_sc03391.1.g00040.1.sm.mk Zpz_sc00031.1.g00370.1.sm.mkhc Zpz_sc00603.1.g00060.1.sm.mk Zpz_sc02446.1.g00080.1.sm.mkhc Zpz_sc00007.1.g01450.1.sm.mkhc Zpz_sc03632.1.g00050.1.sm.mk Zpz_sc00644.1.g00200.1.am.mkhc Zpz_sc00733.1.g00230.1.am.mk Zpz_sc00282.1.g00250.1.am.mk Zpz_sc02054.1.g00050.1.sm.mk Zpz_sc00145.1.g00400.1.am.mk Zpz_sc00045.1.g00180.1.sm.mk Zpz_sc01483.1.g00090.1.am.mk Zpz_sc00301.1.g00340.1.sm.mk Zpz_sc02237.1.g00040.1.sm.mkhc Zpz_sc00783.1.g00200.1.sm.mk Zpz_sc00699.1.g00220.1.sm.mkhc Zpz_sc01163.1.g00080.1.sm.mkhc
Zpz_sc00148.1.g00400.1.am.mkhc Zpz_sc01935.1.g00040.1.sm.mk Zpz_sc01067.1.g00120.1.sm.mk Zpz_sc00232.1.g00140.1.sm.mk Zpz_sc00036.1.g00290.1.sm.mkhc Zpz_sc01952.1.g00070.1.sm.mkhc Zpz_sc00033.1.g00020.1.sm.mkhc Zpz_sc01269.1.g00200.1.am.mk Zpz_sc02393.1.g00050.1.sm.mkhc Zpz_sc01088.1.g00140.1.am.mkhc Zpz_sc01318.1.g00100.1.sm.mkhc Zpz_sc00867.1.g00160.1.sm.mkhc Zpz_sc03513.1.g00020.1.es.mkhc Zpz_sc00074.1.g00400.1.sm.mkhc Zpz_sc01931.1.g00040.1.sm.mkhc Zpz_sc00411.1.g00090.1.am.mk Zpz_sc00699.1.g00370.1.sm.mk Zpz_sc01795.1.g00050.1.am.mk Zpz_sc00361.1.g00080.1.sm.mkhc Zpz_sc03052.1.g00030.1.sm.mkhc Zpz_sc01395.1.g00060.1.sm.mk Zpz_sc01077.1.g00110.1.sm.mk Zpz_sc00002.1.g01440.1.am.mk Zpz_sc03075.1.g00040.1.sm.mk Zpz_sc04689.1.g00010.1.sm.mkhc
Zpz_sc01070.1.g00130.1.am.mk Zpz_sc01789.1.g00120.1.sm.mk Zpz_sc01713.1.g00020.1.am.mkhc Zpz_sc05000.1.g00010.1.am.mk Zpz_sc00105.1.g00320.1.am.mk Zpz_sc00650.1.g00080.1.am.mk Zpz_sc00002.1.g00780.1.sm.mkhc Zpz_sc01374.1.g00030.1.sm.mkhc Zpz_sc02102.1.g00140.1.am.mk Zpz_sc02547.1.g00020.1.sm.mkhc Zpz_sc00315.1.g00270.1.sm.mkhc Zpz_sc03708.1.g00030.1.am.mk Zpz_sc00495.1.g00220.1.sm.mkhc Zpz_sc03864.1.g00040.1.am.mk Zpz_sc04163.1.g00040.1.am.mkhc Zpz_sc02373.1.g00030.1.sm.mkhc Zpz_sc01255.1.g00040.1.sm.mkhc Zpz_sc00923.1.g00120.1.sm.mkhc Zpz_sc03075.1.g00100.1.sm.mk Zpz_sc03692.1.g00040.1.am.mk Zpz_sc00274.1.g00080.1.sm.mkhc Zpz_sc00058.1.g00080.1.sm.mkhc Zpz_sc01568.1.g00010.1.am.mk Zpz_sc00077.1.g00740.1.sm.mk Zpz_sc00550.1.g00220.1.am.mkhc
Zpz_sc02676.1.g00070.1.sm.mk Zpz_sc00946.1.g00190.1.sm.mkhc Zpz_sc00121.1.g00400.1.sm.mkhc Zpz_sc00020.1.g00600.1.sm.mk Zpz_sc00887.1.g00160.1.sm.mkhc Zpz_sc00013.1.g00280.1.sm.mkhc Zpz_sc00269.1.g00270.1.sm.mkhc Zpz_sc02218.1.g00080.1.am.mkhc Zpz_sc00361.1.g00060.1.sm.mk Zpz_sc04056.1.g00030.1.am.mk Zpz_sc00700.1.g00110.1.am.mk Zpz_sc01607.1.g00100.1.am.mk Zpz_sc00016.1.g01280.1.am.mkhc Zpz_sc03258.1.g00080.1.sm.mk Zpz_sc00854.1.g00210.1.sm.mkhc Zpz_sc02265.1.g00050.1.am.mk Zpz_sc02704.1.g00020.1.am.mkhc Zpz_sc00419.1.g00220.1.am.mk Zpz_sc03399.1.g00020.1.sm.mk Zpz_sc00060.1.g00670.1.am.mk Zpz_sc02679.1.g00090.1.am.mk Zpz_sc00029.1.g00250.1.sm.mkhc Zpz_sc04293.1.g00010.1.am.mk Zpz_sc00524.1.g00190.1.sm.mkhc Zpz_sc02213.1.g00030.1.am.mk
Zpz_sc01115.1.g00190.1.sm.mkhc Zpz_sc01368.1.g00040.1.sm.mk Zpz_sc01866.1.g00070.1.am.mk Zpz_sc02761.1.g00010.1.am.mk Zpz_sc01559.1.g00160.1.sm.mk Zpz_sc01111.1.g00100.1.am.mk Zpz_sc00393.1.g00090.1.am.mkhc Zpz_sc00926.1.g00100.1.sm.mkhc Zpz_sc00238.1.g00070.1.sm.mk Zpz_sc02106.1.g00120.1.sm.mkhc Zpz_sc01055.1.g00140.1.sm.mkhc Zpz_sc00307.1.g00060.1.sm.mkhc Zpz_sc03055.1.g00120.1.am.mk Zpz_sc03942.1.g00030.1.am.mkhc Zpz_sc00145.1.g00050.1.am.mk Zpz_sc01028.1.g00020.1.sm.mkhc Zpz_sc00578.1.g00020.1.sm.mk Zpz_sc00918.1.g00070.1.am.mk Zpz_sc00001.1.g01570.1.am.mk Zpz_sc00222.1.g00060.1.sm.mk Zpz_sc00385.1.g00310.1.sm.mkhc Zpz_sc01801.1.g00090.1.am.mkhc Zpz_sc00171.1.g00290.1.sm.mkhc Zpz_sc00531.1.g00200.1.sm.mkhc Zpz_sc00412.1.g00340.1.sm.mkhc
Zpz_sc01039.1.g00070.1.sm.mkhc Zpz_sc03849.1.g00010.1.sm.mkhc Zpz_sc00309.1.g00380.1.sm.mkhc Zpz_sc00232.1.g00300.1.sm.mk Zpz_sc02498.1.g00140.1.am.mk Zpz_sc02783.1.g00020.1.am.mk Zpz_sc00857.1.g00220.1.sm.mkhc Zpz_sc01700.1.g00070.1.sm.mk Zpz_sc01796.1.g00020.1.sm.mkhc Zpz_sc00916.1.g00040.1.sm.mk Zpz_sc00804.1.g00230.1.sm.mkhc Zpz_sc00483.1.g00020.1.sm.mk Zpz_sc00486.1.g00130.1.sm.mk Zpz_sc00034.1.g00620.1.sm.mk Zpz_sc02764.1.g00030.1.am.mk Zpz_sc01243.1.g00010.1.am.mk Zpz_sc00194.1.g00120.1.sm.mk Zpz_sc02098.1.g00020.1.sm.mkhc Zpz_sc01112.1.g00210.1.sm.mkhc Zpz_sc00999.1.g00070.1.am.mk Zpz_sc02016.1.g00130.1.sm.mkhc Zpz_sc00095.1.g00440.1.sm.mkhc Zpz_sc00978.1.g00070.1.am.mkhc Zpz_sc00315.1.g00460.1.sm.mkhc Zpz_sc01255.1.g00010.1.am.mk
Zpz_sc00665.1.g00190.1.sm.mk Zpz_sc00006.1.g00080.1.sm.mkhc Zpz_sc02680.1.g00110.1.am.mk Zpz_sc01793.1.g00180.1.am.mk Zpz_sc00181.1.g00320.1.sm.mk Zpz_sc00865.1.g00090.1.sm.mk Zpz_sc01176.1.g00080.1.es.mkhc Zpz_sc01311.1.g00090.1.am.mk Zpz_sc00077.1.g00520.1.am.mkhc Zpz_sc00197.1.g00090.1.am.mk Zpz_sc03062.1.g00040.1.sm.mkhc Zpz_sc01662.1.g00140.1.am.mk Zpz_sc00889.1.g00150.1.sm.mkhc Zpz_sc00863.1.g00100.1.sm.mkhc Zpz_sc01187.1.g00020.1.sm.mk Zpz_sc00187.1.g00120.1.sm.mk Zpz_sc01624.1.g00030.1.es.mkhc Zpz_sc00635.1.g00050.1.am.mk Zpz_sc00391.1.g00240.1.sm.mkhc Zpz_sc02620.1.g00050.1.sm.mk Zpz_sc02190.1.g00130.1.sm.mkhc Zpz_sc02009.1.g00040.1.am.mk Zpz_sc00892.1.g00090.1.sm.mkhc Zpz_sc04603.1.g00030.1.am.mk Zpz_sc00159.1.g00090.1.sm.mkhc
Zpz_sc01221.1.g00170.1.am.mk Zpz_sc01821.1.g00030.1.sm.mkhc Zpz_sc03993.1.g00020.1.sm.mk Zpz_sc03655.1.g00020.1.sm.mkhc Zpz_sc01310.1.g00160.1.sm.mkhc Zpz_sc00665.1.g00290.1.sm.mkhc Zpz_sc01088.1.g00170.1.am.mk Zpz_sc00146.1.g00050.1.am.mk Zpz_sc02913.1.g00040.1.sm.mk Zpz_sc00093.1.g00050.1.sm.mk Zpz_sc02944.1.g00020.1.sm.mkhc Zpz_sc00014.1.g00600.1.am.mk Zpz_sc00814.1.g00130.1.sm.mkhc Zpz_sc01524.1.g00090.1.am.mk Zpz_sc00579.1.g00300.1.am.mk Zpz_sc03649.1.g00030.1.am.mk Zpz_sc03787.1.g00010.1.sm.mkhc Zpz_sc00298.1.g00240.1.am.mkhc Zpz_sc00957.1.g00050.1.am.mk Zpz_sc00021.1.g00440.1.sm.mk Zpz_sc03047.1.g00040.1.sm.mk Zpz_sc00143.1.g00560.1.sm.mk Zpz_sc00124.1.g00190.1.sm.mk Zpz_sc00045.1.g00700.1.sm.mkhc Zpz_sc00995.1.g00210.1.am.mkhc
Zpz_sc00027.1.g00080.1.sm.mkhc Zpz_sc00161.1.g00060.1.am.mk Zpz_sc01484.1.g00140.1.sm.mkhc Zpz_sc01712.1.g00080.1.sm.mkhc Zpz_sc03593.1.g00030.1.sm.mkhc Zpz_sc01379.1.g00110.1.am.mk Zpz_sc01610.1.g00140.1.am.mkhc Zpz_sc00529.1.g00190.1.sm.mkhc Zpz_sc00145.1.g00390.1.am.mk Zpz_sc00232.1.g00120.1.am.mk Zpz_sc01101.1.g00210.1.sm.mkhc Zpz_sc01272.1.g00090.1.sm.mkhc Zpz_sc01220.1.g00190.1.sm.mk Zpz_sc00395.1.g00070.1.am.mk Zpz_sc00854.1.g00260.1.am.mk Zpz_sc00238.1.g00380.1.sm.mkhc Zpz_sc00176.1.g00060.1.sm.mk Zpz_sc04861.1.g00010.1.am.mkhc Zpz_sc01479.1.g00180.1.sm.mkhc Zpz_sc03074.1.g00090.1.sm.mkhc Zpz_sc00555.1.g00200.1.sm.mkhc Zpz_sc03048.1.g00030.1.am.mk Zpz_sc00717.1.g00190.1.am.mk Zpz_sc04248.1.g00030.1.sm.mk Zpz_sc02996.1.g00070.1.am.mkhc
Zpz_sc02457.1.g00080.1.am.mk Zpz_sc02133.1.g00140.1.am.mkhc Zpz_sc02834.1.g00020.1.sm.mkhc Zpz_sc00897.1.g00280.1.sm.mkhc Zpz_sc00838.1.g00200.1.sm.mkhc Zpz_sc00426.1.g00200.1.sm.mkhc Zpz_sc00031.1.g01040.1.sm.mkhc Zpz_sc05263.1.g00020.1.am.mk Zpz_sc03627.1.g00010.1.am.mk Zpz_sc00730.1.g00270.1.am.mk Zpz_sc00563.1.g00170.1.am.mk Zpz_sc01028.1.g00060.1.am.mkhc Zpz_sc03640.1.g00060.1.sm.mkhc Zpz_sc01037.1.g00020.1.am.mk Zpz_sc01430.1.g00100.1.sm.mkhc Zpz_sc01536.1.g00050.1.am.mk Zpz_sc03738.1.g00070.1.am.mk Zpz_sc00001.1.g00530.1.sm.mkhc Zpz_sc01146.1.g00220.1.am.mk Zpz_sc00048.1.g00630.1.sm.mk Zpz_sc00370.1.g00260.1.am.mk Zpz_sc02473.1.g00050.1.am.mk Zpz_sc01098.1.g00190.1.am.mk Zpz_sc03569.1.g00010.1.am.mk Zpz_sc02102.1.g00100.1.sm.mkhc
Zpz_sc02817.1.g00010.1.sm.mkhc Zpz_sc00394.1.g00150.1.sm.mkhc Zpz_sc00382.1.g00070.1.sm.mkhc Zpz_sc01871.1.g00110.1.sm.mkhc Zpz_sc03054.1.g00040.1.sm.mkhc Zpz_sc01466.1.g00090.1.am.mk Zpz_sc03448.1.g00090.1.sm.mk Zpz_sc00284.1.g00250.1.sm.mkhc Zpz_sc00002.1.g01540.1.am.mk Zpz_sc00208.1.g00120.1.sm.mkhc Zpz_sc00889.1.g00210.1.am.mkhc Zpz_sc00934.1.g00140.1.sm.mkhc Zpz_sc00822.1.g00020.1.sm.mk Zpz_sc00371.1.g00140.1.sm.mkhc Zpz_sc01172.1.g00200.1.sm.mkhc Zpz_sc00013.1.g00100.1.sm.mkhc Zpz_sc00657.1.g00260.1.sm.mk Zpz_sc01627.1.g00180.1.am.mk Zpz_sc01202.1.g00140.1.am.mkhc Zpz_sc00889.1.g00290.1.sm.mkhc Zpz_sc04068.1.g00040.1.sm.mkhc Zpz_sc00107.1.g00300.1.sm.mkhc Zpz_sc01002.1.g00120.1.sm.mkhc Zpz_sc00768.1.g00010.1.am.mk Zpz_sc00002.1.g00730.1.am.mk
Zpz_sc00016.1.g01170.1.sm.mk Zpz_sc01369.1.g00170.1.sm.mkhc Zpz_sc00221.1.g00100.1.am.mkhc Zpz_sc04321.1.g00010.1.sm.mkhc Zpz_sc01397.1.g00040.1.sm.mkhc Zpz_sc00200.1.g00310.1.sm.mk Zpz_sc00130.1.g00240.1.am.mk Zpz_sc00001.1.g02970.1.sm.mkhc Zpz_sc01844.1.g00030.1.am.mk Zpz_sc04567.1.g00060.1.am.mk Zpz_sc00150.1.g00110.1.am.mk Zpz_sc00124.1.g00030.1.sm.mkhc Zpz_sc01006.1.g00070.1.am.mk Zpz_sc01455.1.g00090.1.am.mk Zpz_sc01656.1.g00070.1.am.mkhc Zpz_sc00581.1.g00210.1.sm.mk Zpz_sc04900.1.g00020.1.am.mk Zpz_sc03950.1.g00010.1.sm.mk Zpz_sc00238.1.g00290.1.sm.mkhc Zpz_sc01119.1.g00010.1.sm.mk Zpz_sc00137.1.g00410.1.am.mk Zpz_sc00001.1.g02560.1.am.mkhc Zpz_sc04691.1.g00010.1.sm.mkhc Zpz_sc01140.1.g00110.1.sm.mkhc Zpz_sc02980.1.g00040.1.am.mk
Zpz_sc03580.1.g00090.1.am.mk Zpz_sc00552.1.g00100.1.sm.mk Zpz_sc01266.1.g00070.1.sm.mkhc Zpz_sc00086.1.g00430.1.am.mk Zpz_sc00782.1.g00050.1.sm.mk Zpz_sc00519.1.g00070.1.am.mkhc Zpz_sc00074.1.g00690.1.sm.mk Zpz_sc01583.1.g00020.1.am.mk Zpz_sc01748.1.g00070.1.am.mk Zpz_sc01491.1.g00090.1.am.mkhc Zpz_sc01619.1.g00080.1.sm.mkhc Zpz_sc01027.1.g00060.1.am.mk Zpz_sc00468.1.g00120.1.sm.mk Zpz_sc02898.1.g00050.1.am.mk Zpz_sc00114.1.g00040.1.sm.mk Zpz_sc03753.1.g00010.1.am.mk Zpz_sc00210.1.g00510.1.sm.mk Zpz_sc00210.1.g00350.1.sm.mk Zpz_sc00528.1.g00160.1.am.mk Zpz_sc01703.1.g00130.1.sm.mk Zpz_sc03371.1.g00040.1.sm.mkhc Zpz_sc02213.1.g00020.1.sm.mkhc Zpz_sc01322.1.g00200.1.sm.mkhc Zpz_sc04251.1.g00010.1.sm.mk Zpz_sc01260.1.g00080.1.sm.mk
Zpz_sc02522.1.g00040.1.sm.mkhc Zpz_sc03854.1.g00060.1.sm.mkhc Zpz_sc00782.1.g00290.1.sm.mk Zpz_sc00298.1.g00080.1.am.mk Zpz_sc04105.1.g00020.1.sm.mkhc Zpz_sc00435.1.g00400.1.sm.mkhc Zpz_sc00232.1.g00540.1.sm.mkhc Zpz_sc02421.1.g00090.1.am.mk Zpz_sc00804.1.g00120.1.sm.mk Zpz_sc00035.1.g00450.1.sm.mk Zpz_sc00069.1.g00670.1.am.mkhc Zpz_sc00957.1.g00060.1.sm.mk Zpz_sc01032.1.g00100.1.sm.mk Zpz_sc01341.1.g00090.1.sm.mk Zpz_sc01627.1.g00170.1.am.mk Zpz_sc02361.1.g00050.1.sm.mk Zpz_sc00267.1.g00360.1.sm.mkhc Zpz_sc03590.1.g00050.1.sm.mkhc Zpz_sc00026.1.g00060.1.sm.mkhc Zpz_sc05075.1.g00010.1.am.mk Zpz_sc00086.1.g00710.1.am.mk Zpz_sc02777.1.g00030.1.am.mk Zpz_sc00001.1.g01770.1.sm.mkhc Zpz_sc01113.1.g00180.1.sm.mk Zpz_sc01265.1.g00110.1.sm.mkhc
Zpz_sc02421.1.g00040.1.sm.mk Zpz_sc00057.1.g00340.1.am.mkhc Zpz_sc00486.1.g00290.1.sm.mkhc Zpz_sc01879.1.g00190.1.sm.mkhc Zpz_sc00036.1.g00630.1.sm.mk Zpz_sc00486.1.g00110.1.sm.mkhc Zpz_sc01188.1.g00170.1.am.mk Zpz_sc00452.1.g00320.1.am.mk Zpz_sc02463.1.g00150.1.sm.mkhc Zpz_sc00499.1.g00100.1.sm.mk Zpz_sc00358.1.g00220.1.sm.mkhc Zpz_sc00604.1.g00040.1.sm.mk Zpz_sc01301.1.g00090.1.sm.mkhc Zpz_sc04681.1.g00020.1.am.mk Zpz_sc00138.1.g00150.1.sm.mkhc Zpz_sc04497.1.g00010.1.sm.mkhc Zpz_sc02633.1.g00110.1.sm.mkhc Zpz_sc00515.1.g00140.1.am.mkhc Zpz_sc01177.1.g00020.1.am.mk Zpz_sc02219.1.g00040.1.sm.mkhc Zpz_sc02447.1.g00100.1.sm.mk Zpz_sc00553.1.g00130.1.am.mk Zpz_sc00491.1.g00300.1.sm.mkhc Zpz_sc03157.1.g00010.1.am.mk Zpz_sc00843.1.g00160.1.am.mk
Zpz_sc00096.1.g00200.1.sm.mkhc Zpz_sc00587.1.g00060.1.sm.mk Zpz_sc00363.1.g00230.1.sm.mk Zpz_sc00103.1.g00170.1.am.mk Zpz_sc01408.1.g00010.1.sm.mkhc Zpz_sc00140.1.g00090.1.am.mk Zpz_sc00560.1.g00140.1.am.mk Zpz_sc01861.1.g00040.1.am.mk Zpz_sc00421.1.g00390.1.sm.mkhc Zpz_sc00244.1.g00200.1.am.mk Zpz_sc03627.1.g00020.1.sm.mkhc Zpz_sc00029.1.g00420.1.sm.mk Zpz_sc03278.1.g00020.1.am.mk Zpz_sc02620.1.g00010.1.sm.mk Zpz_sc03488.1.g00030.1.sm.mkhc Zpz_sc01957.1.g00030.1.sm.mkhc Zpz_sc01095.1.g00180.1.am.mk Zpz_sc00339.1.g00220.1.sm.mkhc Zpz_sc00780.1.g00130.1.sm.mkhc Zpz_sc00329.1.g00150.1.am.mk Zpz_sc00706.1.g00010.1.am.mk Zpz_sc00003.1.g00090.1.am.mk Zpz_sc00281.1.g00510.1.am.mk Zpz_sc00220.1.g00350.1.sm.mkhc Zpz_sc03688.1.g00010.1.sm.mk
Zpz_sc02758.1.g00040.1.sm.mkhc Zpz_sc00609.1.g00260.1.sm.mkhc Zpz_sc02417.1.g00050.1.sm.mk Zpz_sc03477.1.g00060.1.sm.mk Zpz_sc02281.1.g00090.1.sm.mkhc Zpz_sc00099.1.g00170.1.sm.mk Zpz_sc00004.1.g01480.1.sm.mkhc Zpz_sc00368.1.g00010.1.am.mk Zpz_sc02550.1.g00010.1.sm.mkhc Zpz_sc00155.1.g00350.1.am.mk Zpz_sc02214.1.g00030.1.sm.mk Zpz_sc00127.1.g00050.1.sm.mkhc Zpz_sc00113.1.g00530.1.am.mk Zpz_sc00644.1.g00360.1.am.mk Zpz_sc01403.1.g00130.1.sm.mkhc Zpz_sc00321.1.g00010.1.sm.mkhc Zpz_sc00962.1.g00100.1.am.mk Zpz_sc00143.1.g00190.1.sm.mk Zpz_sc00099.1.g00020.1.am.mk Zpz_sc00017.1.g00440.1.am.mkhc Zpz_sc00281.1.g00570.1.sm.mkhc Zpz_sc02018.1.g00030.1.am.mk Zpz_sc03151.1.g00020.1.sm.mkhc Zpz_sc03391.1.g00020.1.sm.mk Zpz_sc01315.1.g00070.1.sm.mk
Zpz_sc00367.1.g00130.1.sm.mkhc Zpz_sc03775.1.g00030.1.am.mk Zpz_sc00149.1.g00420.1.sm.mk Zpz_sc01020.1.g00080.1.am.mk Zpz_sc03041.1.g00060.1.sm.mkhc Zpz_sc02902.1.g00100.1.sm.mk Zpz_sc00249.1.g00130.1.am.mkhc Zpz_sc02323.1.g00020.1.am.mk Zpz_sc00167.1.g00130.1.am.mk Zpz_sc01210.1.g00080.1.sm.mk Zpz_sc00836.1.g00130.1.sm.mkhc Zpz_sc02840.1.g00030.1.am.mk Zpz_sc00982.1.g00170.1.sm.mk Zpz_sc01928.1.g00010.1.sm.mk Zpz_sc01602.1.g00010.1.sm.mk Zpz_sc00627.1.g00030.1.am.mk Zpz_sc00893.1.g00180.1.sm.mk Zpz_sc00863.1.g00090.1.sm.mk Zpz_sc00183.1.g00090.1.sm.mk Zpz_sc05055.1.g00020.1.sm.mkhc Zpz_sc03114.1.g00040.1.am.mk Zpz_sc02331.1.g00010.1.am.mk Zpz_sc02678.1.g00090.1.sm.mk Zpz_sc00115.1.g00050.1.sm.mk Zpz_sc00037.1.g00270.1.sm.mk
Zpz_sc02705.1.g00110.1.sm.mk Zpz_sc01224.1.g00160.1.am.mk Zpz_sc03660.1.g00040.1.sm.mk Zpz_sc00733.1.g00210.1.am.mk Zpz_sc02587.1.g00090.1.sm.mk Zpz_sc00606.1.g00230.1.sm.mkhc Zpz_sc00634.1.g00160.1.sm.mk Zpz_sc00622.1.g00140.1.sm.mk Zpz_sc04949.1.g00010.1.am.mk Zpz_sc00932.1.g00180.1.am.mk Zpz_sc04621.1.g00020.1.sm.mkhc Zpz_sc00915.1.g00010.1.am.mk Zpz_sc00220.1.g00320.1.sm.mk Zpz_sc00201.1.g00220.1.sm.mk Zpz_sc02171.1.g00070.1.sm.mk Zpz_sc01421.1.g00070.1.am.mk Zpz_sc04755.1.g00040.1.sm.mkhc Zpz_sc00897.1.g00130.1.sm.mk Zpz_sc00412.1.g00090.1.sm.mk Zpz_sc01006.1.g00100.1.sm.mkhc Zpz_sc00406.1.g00250.1.sm.mk Zpz_sc00008.1.g00130.1.sm.mkhc Zpz_sc00013.1.g00590.1.sm.mkhc Zpz_sc00426.1.g00300.1.am.mkhc Zpz_sc01479.1.g00100.1.am.mk
Zpz_sc01879.1.g00150.1.sm.mk Zpz_sc00057.1.g00160.1.am.mk Zpz_sc01042.1.g00270.1.am.mk Zpz_sc02013.1.g00190.1.sm.mkhc Zpz_sc02373.1.g00050.1.sm.mkhc Zpz_sc01761.1.g00080.1.am.mk Zpz_sc02677.1.g00030.1.am.mkhc Zpz_sc01584.1.g00140.1.am.mk Zpz_sc00760.1.g00230.1.sm.mk Zpz_sc03204.1.g00060.1.am.mk Zpz_sc01259.1.g00090.1.am.mk Zpz_sc00891.1.g00090.1.am.mk Zpz_sc02116.1.g00080.1.sm.mkhc Zpz_sc00412.1.g00070.1.sm.mkhc Zpz_sc04102.1.g00030.1.am.mk Zpz_sc01822.1.g00080.1.sm.mkhc Zpz_sc00834.1.g00020.1.sm.mk Zpz_sc00321.1.g00120.1.am.mk Zpz_sc00055.1.g00840.1.sm.mk Zpz_sc00145.1.g00240.1.sm.mkhc Zpz_sc03911.1.g00010.1.am.mk Zpz_sc00232.1.g00360.1.sm.mkhc Zpz_sc00090.1.g00660.1.am.mk Zpz_sc00434.1.g00340.1.am.mk Zpz_sc00935.1.g00040.1.sm.mkhc
Zpz_sc00276.1.g00150.1.am.mkhc Zpz_sc01403.1.g00110.1.sm.mk Zpz_sc00020.1.g00060.1.sm.mkhc Zpz_sc00113.1.g00590.1.am.mkhc Zpz_sc00426.1.g00330.1.sm.mk Zpz_sc00817.1.g00250.1.sm.mkhc Zpz_sc01165.1.g00240.1.sm.mk Zpz_sc00032.1.g00690.1.am.mk Zpz_sc00927.1.g00250.1.sm.mk Zpz_sc02806.1.g00010.1.am.mk Zpz_sc00346.1.g00340.1.sm.mk Zpz_sc03364.1.g00010.1.sm.mkhc Zpz_sc00036.1.g00080.1.am.mk Zpz_sc00001.1.g02010.1.sm.mkhc Zpz_sc00293.1.g00170.1.am.mk Zpz_sc00058.1.g00300.1.sm.mk Zpz_sc00838.1.g00090.1.sm.mk Zpz_sc00928.1.g00150.1.sm.mkhc Zpz_sc00555.1.g00090.1.sm.mkhc Zpz_sc00588.1.g00180.1.am.mk Zpz_sc01417.1.g00030.1.sm.mk Zpz_sc02493.1.g00120.1.sm.mkhc Zpz_sc01605.1.g00150.1.am.mk Zpz_sc02518.1.g00060.1.sm.mk Zpz_sc00966.1.g00070.1.sm.mk
Zpz_sc00435.1.g00480.1.am.mk Zpz_sc01718.1.g00040.1.sm.mkhc Zpz_sc03084.1.g00020.1.sm.mkhc Zpz_sc01118.1.g00030.1.am.mk Zpz_sc01023.1.g00030.1.sm.mkhc Zpz_sc03341.1.g00040.1.am.mk Zpz_sc02185.1.g00050.1.sm.mkhc Zpz_sc00060.1.g00100.1.sm.mk Zpz_sc00817.1.g00290.1.am.mk Zpz_sc01921.1.g00080.1.sm.mkhc Zpz_sc01382.1.g00010.1.am.mk Zpz_sc01238.1.g00060.1.sm.mkhc Zpz_sc00120.1.g00610.1.sm.mkhc Zpz_sc00576.1.g00060.1.sm.mkhc Zpz_sc04439.1.g00020.1.sm.mk Zpz_sc01882.1.g00090.1.am.mkhc Zpz_sc00077.1.g00390.1.am.mkhc Zpz_sc00861.1.g00030.1.sm.mk Zpz_sc03887.1.g00010.1.am.mk Zpz_sc02036.1.g00070.1.sm.mkhc Zpz_sc01429.1.g00040.1.am.mk Zpz_sc01732.1.g00070.1.am.mk Zpz_sc00491.1.g00170.1.sm.mkhc Zpz_sc00868.1.g00140.1.sm.mkhc Zpz_sc00588.1.g00160.1.sm.mkhc
Zpz_sc01443.1.g00100.1.am.mk Zpz_sc00244.1.g00220.1.am.mk Zpz_sc00409.1.g00020.1.sm.mkhc Zpz_sc00276.1.g00050.1.am.mk Zpz_sc00294.1.g00160.1.sm.mk Zpz_sc02412.1.g00010.1.am.mk Zpz_sc04089.1.g00010.1.am.mk Zpz_sc00727.1.g00210.1.am.mkhc Zpz_sc01689.1.g00140.1.am.mkhc Zpz_sc02361.1.g00060.1.am.mkhc Zpz_sc00537.1.g00180.1.sm.mkhc Zpz_sc02695.1.g00040.1.am.mk Zpz_sc00302.1.g00320.1.sm.mkhc Zpz_sc00412.1.g00330.1.am.mkhc Zpz_sc01547.1.g00090.1.am.mk Zpz_sc03987.1.g00040.1.am.mk Zpz_sc00831.1.g00200.1.am.mk Zpz_sc01468.1.g00110.1.sm.mkhc Zpz_sc00469.1.g00030.1.am.mk Zpz_sc01607.1.g00080.1.sm.mkhc Zpz_sc00297.1.g00190.1.sm.mk Zpz_sc03594.1.g00030.1.am.mk Zpz_sc01017.1.g00050.1.sm.mk Zpz_sc00277.1.g00260.1.sm.mkhc Zpz_sc02797.1.g00010.1.am.mk
Zpz_sc01047.1.g00130.1.sm.mkhc Zpz_sc00362.1.g00010.1.sm.mkhc Zpz_sc01987.1.g00080.1.sm.mk Zpz_sc01298.1.g00120.1.sm.mk Zpz_sc00292.1.g00200.1.sm.mkhc Zpz_sc00998.1.g00230.1.am.mk Zpz_sc00926.1.g00230.1.sm.mkhc Zpz_sc00190.1.g00130.1.sm.mkhc Zpz_sc00382.1.g00090.1.sm.mkhc Zpz_sc00053.1.g00250.1.am.mkhc Zpz_sc01160.1.g00210.1.am.mk Zpz_sc00028.1.g00340.1.sm.mk Zpz_sc00263.1.g00040.1.sm.mkhc Zpz_sc00050.1.g00610.1.am.mk Zpz_sc00533.1.g00140.1.sm.mkhc Zpz_sc00369.1.g00060.1.sm.mkhc Zpz_sc00094.1.g00270.1.am.mk Zpz_sc00518.1.g00290.1.sm.mkhc Zpz_sc00539.1.g00060.1.am.mk Zpz_sc01098.1.g00200.1.sm.mk Zpz_sc00275.1.g00130.1.am.mk Zpz_sc01894.1.g00020.1.sm.mk Zpz_sc01281.1.g00030.1.am.mk Zpz_sc00259.1.g00100.1.sm.mkhc Zpz_sc02009.1.g00140.1.sm.mk
Zpz_sc00135.1.g00300.1.am.mk Zpz_sc00525.1.g00020.1.sm.mkhc Zpz_sc01559.1.g00010.1.am.mk Zpz_sc00831.1.g00060.1.sm.mkhc Zpz_sc00282.1.g00140.1.sm.mk Zpz_sc02769.1.g00020.1.sm.mk Zpz_sc00466.1.g00130.1.sm.mk Zpz_sc03244.1.g00070.1.am.mk Zpz_sc01871.1.g00070.1.sm.mkhc Zpz_sc01264.1.g00150.1.sm.mk Zpz_sc00121.1.g00430.1.sm.mkhc Zpz_sc00322.1.g00570.1.sm.mkhc Zpz_sc00787.1.g00070.1.am.mkhc Zpz_sc00002.1.g01710.1.am.mk Zpz_sc01740.1.g00110.1.sm.mk Zpz_sc00466.1.g00060.1.sm.mkhc Zpz_sc00867.1.g00110.1.am.mk Zpz_sc01729.1.g00060.1.sm.mk Zpz_sc00084.1.g00110.1.sm.mk Zpz_sc00227.1.g00440.1.am.mk Zpz_sc00034.1.g00050.1.sm.mkhc Zpz_sc00558.1.g00070.1.am.mk Zpz_sc00756.1.g00030.1.am.mk Zpz_sc00007.1.g00600.1.sm.mk Zpz_sc04111.1.g00010.1.am.mkhc
Zpz_sc00134.1.g00550.1.sm.mkhc Zpz_sc00357.1.g00300.1.am.mk Zpz_sc00264.1.g00370.1.sm.mkhc Zpz_sc00188.1.g00580.1.sm.mkhc Zpz_sc02399.1.g00100.1.sm.mk Zpz_sc00270.1.g00010.1.sm.mkhc Zpz_sc00409.1.g00030.1.sm.mkhc Zpz_sc01222.1.g00160.1.am.mk Zpz_sc01012.1.g00140.1.am.mk Zpz_sc02248.1.g00020.1.sm.mkhc Zpz_sc00036.1.g00640.1.sm.mk Zpz_sc02702.1.g00060.1.sm.mk Zpz_sc02012.1.g00020.1.sm.mkhc Zpz_sc00282.1.g00020.1.sm.mk Zpz_sc01060.1.g00050.1.sm.mk Zpz_sc00155.1.g00360.1.am.mkhc Zpz_sc00702.1.g00060.1.am.mk Zpz_sc01160.1.g00200.1.am.mk Zpz_sc02047.1.g00050.1.am.mkhc Zpz_sc00095.1.g00270.1.am.mkhc Zpz_sc01225.1.g00140.1.sm.mkhc Zpz_sc00521.1.g00380.1.sm.mkhc Zpz_sc00361.1.g00050.1.am.mk Zpz_sc02720.1.g00080.1.am.mk Zpz_sc02321.1.g00030.1.am.mkhc
Zpz_sc02356.1.g00010.1.sm.mk Zpz_sc00060.1.g00040.1.sm.mkhc Zpz_sc02625.1.g00060.1.am.mk Zpz_sc00764.1.g00110.1.sm.mk Zpz_sc01068.1.g00060.1.sm.mkhc Zpz_sc02770.1.g00100.1.am.mk Zpz_sc02572.1.g00050.1.sm.mkhc Zpz_sc01200.1.g00040.1.am.mk Zpz_sc02364.1.g00030.1.am.mk Zpz_sc00586.1.g00130.1.am.mk Zpz_sc01322.1.g00180.1.am.mk Zpz_sc02809.1.g00050.1.sm.mkhc Zpz_sc00007.1.g01640.1.sm.mkhc Zpz_sc02438.1.g00070.1.am.mkhc Zpz_sc00257.1.g00030.1.sm.mk Zpz_sc01345.1.g00080.1.sm.mkhc Zpz_sc00013.1.g01280.1.sm.mk Zpz_sc03914.1.g00010.1.am.mk Zpz_sc03523.1.g00090.1.sm.mk Zpz_sc01084.1.g00100.1.sm.mkhc Zpz_sc00522.1.g00030.1.sm.mkhc Zpz_sc02138.1.g00050.1.am.mk Zpz_sc04894.1.g00030.1.am.mk Zpz_sc01350.1.g00080.1.am.mkhc Zpz_sc02098.1.g00050.1.am.mkhc
Zpz_sc00148.1.g00330.1.es.mkhc Zpz_sc01218.1.g00120.1.am.mkhc Zpz_sc00253.1.g00220.1.am.mk Zpz_sc01266.1.g00220.1.sm.mk Zpz_sc00119.1.g00030.1.am.mk Zpz_sc00013.1.g00570.1.am.mk Zpz_sc01084.1.g00160.1.am.mk Zpz_sc00528.1.g00150.1.sm.mk Zpz_sc00069.1.g00640.1.sm.mk Zpz_sc01547.1.g00120.1.sm.mkhc Zpz_sc01271.1.g00260.1.sm.mkhc Zpz_sc00292.1.g00350.1.sm.mk Zpz_sc02734.1.g00070.1.am.mk Zpz_sc00721.1.g00270.1.sm.mkhc Zpz_sc04088.1.g00040.1.sm.mk Zpz_sc01467.1.g00100.1.sm.mk Zpz_sc00546.1.g00310.1.sm.mk Zpz_sc03706.1.g00020.1.sm.mk Zpz_sc01045.1.g00250.1.sm.mkhc Zpz_sc01269.1.g00120.1.sm.mkhc Zpz_sc00809.1.g00080.1.sm.mkhc Zpz_sc00192.1.g00050.1.sm.mk Zpz_sc01107.1.g00040.1.sm.mkhc Zpz_sc00382.1.g00110.1.sm.mkhc Zpz_sc02919.1.g00070.1.sm.mk
Zpz_sc00101.1.g00010.1.sm.mkhc Zpz_sc00007.1.g01740.1.am.mk Zpz_sc01704.1.g00090.1.sm.mkhc Zpz_sc03530.1.g00080.1.sm.mkhc Zpz_sc00491.1.g00330.1.sm.mkhc Zpz_sc00119.1.g00310.1.sm.mkhc Zpz_sc00192.1.g00110.1.sm.mkhc Zpz_sc00157.1.g00510.1.am.mk Zpz_sc01819.1.g00020.1.sm.mkhc Zpz_sc02372.1.g00080.1.sm.mk Zpz_sc00318.1.g00050.1.sm.mk Zpz_sc00157.1.g00070.1.sm.mk Zpz_sc01563.1.g00060.1.sm.mk Zpz_sc00517.1.g00370.1.sm.mk Zpz_sc03273.1.g00050.1.sm.mkhc Zpz_sc01264.1.g00040.1.sm.mkhc Zpz_sc02446.1.g00090.1.am.mk Zpz_sc02007.1.g00040.1.sm.mkhc Zpz_sc03995.1.g00020.1.am.mk Zpz_sc01417.1.g00070.1.sm.mkhc Zpz_sc00448.1.g00070.1.am.mk Zpz_sc00652.1.g00300.1.am.mk Zpz_sc00220.1.g00020.1.am.mk Zpz_sc00714.1.g00190.1.am.mkhc Zpz_sc04530.1.g00020.1.sm.mkhc
Zpz_sc01202.1.g00150.1.am.mk Zpz_sc00168.1.g00300.1.sm.mkhc Zpz_sc00275.1.g00300.1.sm.mkhc Zpz_sc00135.1.g00130.1.sm.mkhc Zpz_sc00366.1.g00100.1.am.mk Zpz_sc00957.1.g00220.1.sm.mk Zpz_sc03605.1.g00050.1.am.mk Zpz_sc00315.1.g00260.1.am.mkhc Zpz_sc00607.1.g00330.1.es.mkhc Zpz_sc04586.1.g00030.1.am.mkhc Zpz_sc02072.1.g00100.1.sm.mkhc Zpz_sc02473.1.g00060.1.am.mk Zpz_sc02304.1.g00050.1.sm.mk Zpz_sc04849.1.g00020.1.sm.mk Zpz_sc00418.1.g00040.1.sm.mkhc Zpz_sc00278.1.g00340.1.am.mk Zpz_sc00206.1.g00460.1.sm.mk Zpz_sc00015.1.g00720.1.sm.mkhc Zpz_sc00220.1.g00190.1.sm.mk Zpz_sc00889.1.g00310.1.sm.mkhc Zpz_sc00564.1.g00170.1.es.mkhc Zpz_sc00532.1.g00400.1.sm.mk Zpz_sc01964.1.g00010.1.sm.mkhc Zpz_sc00313.1.g00160.1.sm.mkhc Zpz_sc00090.1.g00530.1.am.mk
Zpz_sc00650.1.g00260.1.sm.mkhc Zpz_sc02118.1.g00160.1.am.mk Zpz_sc02153.1.g00140.1.sm.mkhc Zpz_sc04370.1.g00030.1.sm.mkhc Zpz_sc00463.1.g00090.1.am.mk Zpz_sc02842.1.g00070.1.am.mk Zpz_sc01122.1.g00010.1.sm.mkhc Zpz_sc00373.1.g00070.1.sm.mkhc Zpz_sc00104.1.g00290.1.sm.mkhc Zpz_sc02572.1.g00060.1.sm.mkhc Zpz_sc00302.1.g00130.1.sm.mk Zpz_sc02688.1.g00070.1.sm.mkhc Zpz_sc02337.1.g00010.1.am.mk Zpz_sc02964.1.g00020.1.am.mk Zpz_sc00018.1.g00820.1.sm.mkhc Zpz_sc01551.1.g00120.1.am.mk Zpz_sc00001.1.g00650.1.sm.mkhc Zpz_sc00361.1.g00350.1.sm.mkhc Zpz_sc01437.1.g00120.1.sm.mk Zpz_sc00644.1.g00140.1.sm.mk Zpz_sc00475.1.g00150.1.sm.mkhc Zpz_sc00861.1.g00210.1.sm.mkhc Zpz_sc02323.1.g00030.1.am.mk Zpz_sc00327.1.g00040.1.sm.mk Zpz_sc01528.1.g00140.1.sm.mkhc
